Pathway: Drug metabolism - cytochrome P450 - Sinocyclocheilus grahami (golden-line barbel)
KEGG pathway sgh00982
Organism: Sinocyclocheilus grahami (golden-line barbel) (Eukaryotes > Animals > Fishes > Cypriniformes)
Derived from the reference map by orthology, which does not show that the pathway is active here.
Class: Metabolism > Xenobiotics biodegradation and metabolism

Reactions
- Morphine (BAN) => Morphine-3-glucuronide. Morphine + UDP-glucuronate <=> Morphine-3-glucuronide + UDP (R08262, EC 2.4.1.17). Catalysed by glucuronosyltransferase: 107581545, ugt5d1 (107557224), 107548539, 107556030, 107556031, 107555941, 107572565, 107564400, 107572263, 107552046, 107594390, 107558044, 107558046, 107556441.
- Morphine (BAN) => Morphine-6-glucuronide. Morphine + UDP-glucuronate <=> Morphine-6-glucuronide + UDP (R08263, EC 2.4.1.17). Catalysed by glucuronosyltransferase: 107581545, ugt5d1, 107548539, 107556030, 107556031, 107555941, 107572565, 107564400, 107572263, 107552046, 107594390, 107558044, 107558046, 107556441.
- Codeine (USP) => Codeine-6-glucuronide. UDP-glucuronate + Codeine <=> UDP + Codeine-6-glucuronide (R08261, EC 2.4.1.17). Catalysed by glucuronosyltransferase: 107581545, ugt5d1, 107548539, 107556030, 107556031, 107555941, 107572565, 107564400, 107572263, 107552046, 107594390, 107558044, 107558046, 107556441.
- Tamoxifen (INN) => Tamoxifen N-oxide. Tamoxifen + Oxygen + NADPH + H+ <=> Tamoxifen N-oxide + NADP+ + H2O (R08266, EC 1.14.13.8). Catalysed by dimethylaniline monooxygenase (N-oxide forming) / hypotaurine monooxygenase: 107581476, 107581477, 107581478, 107581480, 107597801, 107597799.
- Aldophosphamide => 4-Glutathionyl cyclophosphamide. Aldophosphamide + Glutathione <=> 4-Glutathionyl cyclophosphamide + H2O (R08280, EC 2.5.1.18). Catalysed by glutathione S-transferase: 107561782, mgst1.2 (107594552), 107595683, 107600045, gstt1a (107602832), 107559317, 107559318, 107567457, mgst2 (107579102), 107573328, gstm.1 (107550498), gstm.3 (107550499), 107593307, 107578494, 107591812, 107548781, 107601879, 107561968, 107555141, 107601880, 107597693, 107597728, 107566738, 107568012, 107550274; glutathione S-transferase kappa 1: 107552844, 107587784, 107587785; glutathione S-transferase P: 107556847, 107589127.
- Aldophosphamide => Alcophosphamide. Aldophosphamide + NADH + H+ <=> Alcophosphamide + NAD+ (R08281, EC 1.1.1.1). Catalysed by S-(hydroxymethyl)glutathione dehydrogenase / alcohol dehydrogenase: adh5l (107602563), adh5 (107586060), 107602555, 107585225, 107556900, 107570448, 107554447.
- Aldophosphamide => Carboxyphosphamide. Aldophosphamide + NAD+ + H2O <=> Carboxyphosphamide + NADH + H+ (R08282, EC 1.2.1.5). Catalysed by aldehyde dehydrogenase (NAD(P)+): aldh3b1 (107601228).
- Aldophosphamide => Carboxyphosphamide. Aldophosphamide + NADP+ + H2O <=> Carboxyphosphamide + NADPH + H+ (R08283, EC 1.2.1.5). Catalysed by aldehyde dehydrogenase (NAD(P)+): aldh3b1.
- 2-Phenyl-1,3-propanediol monocarbamate => 3-Carbamoyl-2-phenylpropionaldehyde. 2-Phenyl-1,3-propanediol monocarbamate + NAD+ <=> 3-Carbamoyl-2-phenylpropionaldehyde + NADH + H+ (R08306, EC 1.1.1.1). Catalysed by S-(hydroxymethyl)glutathione dehydrogenase / alcohol dehydrogenase: adh5l, adh5, 107602555, 107585225, 107556900, 107570448, 107554447.
- 3-Carbamoyl-2-phenylpropionaldehyde => 3-Carbamoyl-2-phenylpropionic acid. 3-Carbamoyl-2-phenylpropionaldehyde + NAD+ + H2O <=> 3-Carbamoyl-2-phenylpropionic acid + NADH + H+ (R08307, EC 1.2.1.5). Catalysed by aldehyde dehydrogenase (NAD(P)+): aldh3b1.
- 4-Hydroxy-5-phenyltetrahydro-1,3-oxazin-2-one => 5-Phenyl-1,3-oxazinane-2,4-dione. 4-Hydroxy-5-phenyltetrahydro-1,3-oxazin-2-one + NAD+ <=> 5-Phenyl-1,3-oxazinane-2,4-dione + NADH + H+ (R08310, EC 1.1.1.1). Catalysed by S-(hydroxymethyl)glutathione dehydrogenase / alcohol dehydrogenase: adh5l, adh5, 107602555, 107585225, 107556900, 107570448, 107554447.
- Didemethylcitalopram => Citalopram aldehyde. Didemethylcitalopram + H2O + Oxygen <=> Citalopram aldehyde + Ammonia + Hydrogen peroxide (R08348, EC 1.4.3.4). Catalysed by monoamine oxidase: maoa (107565948), 107553718, 107595828.
- Citalopram aldehyde => Citalopram propionic acid. Citalopram aldehyde + H2O + Oxygen <=> Citalopram propionic acid + Hydrogen peroxide (R08349, EC 1.2.3.1). Catalysed by aldehyde oxidase: aox6 (107600982), aox5 (107600984).
- Demethylcitalopram => Citalopram aldehyde. Demethylcitalopram + Oxygen + H2O <=> Citalopram aldehyde + Methylamine + Hydrogen peroxide (R08347, EC 1.4.3.4). Catalysed by monoamine oxidase: maoa, 107553718, 107595828.
- Citalopram (USP/INN) => Citalopram aldehyde. Citalopram + Oxygen + H2O <=> Citalopram aldehyde + Dimethylamine + Hydrogen peroxide (R08346, EC 1.4.3.4). Catalysed by monoamine oxidase: maoa, 107553718, 107595828.

Compounds on the reference map, across all species
Acrolein; Morphine; Hydroxytamoxifen; Codeine; Chloroacetaldehyde; Carbamazepine; Ifosfamide; Lidocaine; Tamoxifen; Methadone; Valproic acid; Oxcarbazepine; 10-Hydroxycarbazepine; Dihydroxycarbazepine; Carbamazepine-10,11-epoxide; Felbamate; Citalopram; 4-Hydroxycyclophosphamide; 4-Ketocyclophosphamide; Aldophosphamide; Carboxyphosphamide; Phosphoramide mustard; Cyclophosphamide; Levomethadyl acetate; 2,6-Dimethylaniline; 4-Glutathionyl cyclophosphamide; Normorphine; alpha-Hydroxytamoxifen; Tamoxifen N-oxide; N-Desmethyltamoxifen; Endoxifen; N,N-Didesmethyltamoxifen; alpha-Hydroxy-N-desmethyltamoxifen; Dechloroethylcyclophosphamide; Alcophosphamide; Nornitrogen mustard; 4-Hydroxyifosfamide; 4-Ketoifosfamide; 2-Dechloroethylifosfamide; Aldoifosfamide; Carboxyifosfamide; Alcoifosfamide; Isophosphoramide mustard; 3-Hydroxylidocaine; Monoethylglycinexylidide; Glycinexylidide; 4-Hydroxy-2,6-dimethylaniline; 2-Amino-3-methylbenzoate; 3-Hydroxymonoethylglycinexylidide; Norcodeine; Codeine-6-glucuronide; Morphine-6-glucuronide; 2-Hydroxyfelbamate; p-Hydroxyfelbamate; 2-Phenyl-1,3-propanediol monocarbamate; 3-Carbamoyl-2-phenylpropionaldehyde; 3-Carbamoyl-2-phenylpropionic acid; Atropaldehyde; 4-Hydroxy-5-phenyltetrahydro-1,3-oxazin-2-one; 5-Phenyl-1,3-oxazinane-2,4-dione; 2-Hydroxycarbamazepine; 3-Hydroxycarbamazepine; 2,3-Dihydroxycarbamazepine; 2-Hydroxyiminostilbene; 2H-Dibenz[b,f]azepin-2-one; Carbamazepine-o-quinone; Citalopram N-oxide; Demethylcitalopram; Didemethylcitalopram; Citalopram propionic acid; Citalopram aldehyde; Morphine-3-glucuronide; 2-n-Propyl-4-pentenoic acid; 4-Hydroxyvalproic acid; 5-Hydroxyvalproic acid; 3-Hydroxyvalproic acid; 3-Oxovalproic acid; 2-n-Propyl-2-pentenoic acid; 2-n-Propyl-3-pentenoic acid; 2-n-Propyl-4-oxopentanoic acid; 2-Propyl-2,4-pentadienoic acid; 2-Propylsuccinic acid; 2-Propylglutaric acid; 2-Ethylidene-1,5-dimethyl-3,3-diphenylpyrrolidine; 2-Ethyl-5-methyl-3,3-diphenyl-1-pyrroline; L-alpha-Acetyl-N-normethadol; L-alpha-Acetyl-N,N-dinormethadol
